MapMan bin: RNA biosynthesis > transcriptional regulation > bZIP  transcription factor superfamily > transcription factor (bZIP)
Species: Citrus clementina
Database: MapMan bin assignment (PLAZA 5.0)
Identifier: 15.5.4.1
Parent bin: RNA biosynthesis > transcriptional regulation > bZIP  transcription factor superfamily

Genes assigned to this bin (41):
LOC18031465, LOC18033660, LOC18034312, LOC18034528, LOC18034544, LOC18035253, LOC18036375, LOC18037168, LOC18037729, LOC18038639, LOC18038788, LOC18039156, LOC18039756, LOC18040087, LOC18040153, LOC18040353, LOC18040433, LOC18040774, LOC18041558, LOC18041596, LOC18041742, LOC18041816, LOC18042009, LOC18042171, LOC18042535,
LOC18042631, LOC18043042, LOC18043128, LOC18044041, LOC18044427, LOC18045398, LOC18045847, LOC18047090, LOC18047493, LOC18049372, LOC18049698, LOC18051482, LOC18051512, LOC18052266, LOC18053973, LOC18054003
